Organism: Thalassotalea mangrovi. Proteins placed by automatic annotation (unreviewed entries).

Sub-pathway: L-tryptophan from chorismate
Step 1 of 5: anthranilate synthase (EC 4.1.3.27). Genes: E8M12_09960 (A0A4U1B5W6)
  chorismate + L-glutamine = anthranilate + pyruvate + L-glutamate + H(+) [RHEA:21732]
Step 2 of 5: anthranilate phosphoribosyltransferase (EC 2.4.2.18). Genes: trpD (E8M12_09950, A0A4U1B4D3)
  N-(5-phospho-beta-D-ribosyl)anthranilate + diphosphate = 5-phospho-alpha-D-ribose 1-diphosphate + anthranilate [RHEA:11768]
Step 4 of 5: indole-3-glycerol-phosphate synthase (EC 4.1.1.48); phosphoribosylanthranilate isomerase (EC 5.3.1.24). Genes: trpCF (E8M12_09945, A0A4U1B4K1)
  1-(2-carboxyphenylamino)-1-deoxy-D-ribulose 5-phosphate + H(+) = (1S,2R)-1-C-(indol-3-yl)glycerol 3-phosphate + CO2 + H2O [RHEA:23476]
  N-(5-phospho-beta-D-ribosyl)anthranilate = 1-(2-carboxyphenylamino)-1-deoxy-D-ribulose 5-phosphate [RHEA:21540]
Step 5 of 5: tryptophan synthase (EC 4.2.1.20). Genes: trpA (E8M12_09935, A0A4U1B4M3), trpB (E8M12_09940, A0A4U1B554)
  (1S,2R)-1-C-(indol-3-yl)glycerol 3-phosphate + L-serine = D-glyceraldehyde 3-phosphate + L-tryptophan + H2O [RHEA:10532]

Pathway: L-tryptophan biosynthesis (amino-acid biosynthesis) in Thalassotalea mangrovi.
